# RNA processing > pre-mRNA splicing > U2-type-intron-specific major spliceosome > U1 small nuclear ribonucleoprotein particle (snRNP) > protein factor (U1-70K)

Organism: Chenopodium quinoa
Source: MapMan bin assignment (PLAZA 5.0)

Genes assigned to this bin (2):
- LOC110722555 (U1 small nuclear ribonucleoprotein 70 kDa-like)
- LOC110686177 (U1 small nuclear ribonucleoprotein 70 kDa-like)

Identifier: 16.2.1.1.1
Parent bin: RNA processing > pre-mRNA splicing > U2-type-intron-specific major spliceosome > U1 small nuclear ribonucleoprotein particle (snRNP)
